Fatty acid biosynthesis - Streptomyces dangxiongensis
KEGG pathway sdd00061
Organism: Streptomyces dangxiongensis (Prokaryotes > Bacteria > Actinomycetota > Streptomyces)
The steps and any description are KEGG's general ones. This genome's genes are matched to them by orthology.
Class: Metabolism > Lipid metabolism

[Fatty acid biosynthesis, initiation (module M00082, partly present)]
1) Acetyl-CoA <=> Malonyl-CoA. ATP + Acetyl-CoA + HCO3- <=> ADP + Orthophosphate + Malonyl-CoA (R00742, EC 6.4.1.2). Catalysed by acetyl-CoA/propionyl-CoA/long-chain acyl-CoA carboxylase, biotin carboxylase, biotin carboxyl carrier protein: D9753_13265.
2) Malonyl-CoA => Malonyl-[acyl-carrier protein]. Malonyl-CoA + Acyl-carrier protein <=> CoA + Malonyl-[acyl-carrier protein] (R01626, EC 2.3.1.39). Catalysed by [acyl-carrier-protein] S-malonyltransferase: D9753_24605, D9753_32030.
3) From the substrate of step 1: Acetyl-CoA => Acetyl-[acyl-carrier protein]. Reaction R01624. No gene is listed for this step.
4) Acetyl-[acyl-carrier protein] + Malonyl-[acyl-carrier protein] => Acetoacetyl-[acp]. Acetyl-[acyl-carrier protein] + Malonyl-[acyl-carrier protein] <=> Acetoacetyl-[acp] + CO2 + Acyl-carrier protein (R04355, EC 2.3.1.179). Catalysed by 3-oxoacyl-[acyl-carrier-protein] synthase II: D9753_13715, D9753_24590.
- Alternative to steps 3-4: Acetyl-CoA + Malonyl-[acyl-carrier protein] => Acetoacetyl-[acp]. Acetyl-CoA + Malonyl-[acyl-carrier protein] <=> Acetoacetyl-[acp] + CoA + CO2 (R10707, EC 2.3.1.180). Catalysed by 3-oxoacyl-[acyl-carrier-protein] synthase III: D9753_05690, D9753_13820, D9753_15785, D9753_24600.

[Further reactions]
- Acetoacetyl-[acp] <=> (3R)-3-Hydroxybutanoyl-[acyl-carrier protein]. (3R)-3-Hydroxybutanoyl-[acyl-carrier protein] + NADP+ <=> Acetoacetyl-[acp] + NADPH + H+ (R04533, EC 1.1.1.100). Catalysed by 3-oxoacyl-[acyl-carrier protein] reductase: D9753_03890, D9753_13705, D9753_27590, fabG (D9753_27695), D9753_30190.
- Butyryl-[acp] + Malonyl-[acyl-carrier protein] => 3-Oxohexanoyl-[acp]. Butyryl-[acp] + Malonyl-[acyl-carrier protein] <=> 3-Oxohexanoyl-[acp] + CO2 + Acyl-carrier protein (R04952, EC 2.3.1.179). Catalysed by 3-oxoacyl-[acyl-carrier-protein] synthase II: D9753_13715, D9753_24590.
- 3-Oxohexanoyl-[acp] <=> (3R)-3-Hydroxyhexanoyl-[acyl-carrier protein]. (3R)-3-Hydroxyhexanoyl-[acyl-carrier protein] + NADP+ <=> 3-Oxohexanoyl-[acp] + NADPH + H+ (R04953, EC 1.1.1.100). Catalysed by 3-oxoacyl-[acyl-carrier protein] reductase: D9753_03890, D9753_13705, D9753_27590, fabG, D9753_30190.
- Hexanoyl-[acp] + Malonyl-[acyl-carrier protein] => 3-Oxooctanoyl-[acp]. Hexanoyl-[acp] + Malonyl-[acyl-carrier protein] <=> 3-Oxooctanoyl-[acp] + CO2 + Acyl-carrier protein (R04957, EC 2.3.1.179). Catalysed by 3-oxoacyl-[acyl-carrier-protein] synthase II: D9753_13715, D9753_24590.
- 3-Oxooctanoyl-[acp] <=> (3R)-3-Hydroxyoctanoyl-[acyl-carrier protein]. (3R)-3-Hydroxyoctanoyl-[acyl-carrier protein] + NADP+ <=> 3-Oxooctanoyl-[acp] + NADPH + H+ (R04536, EC 1.1.1.100). Catalysed by 3-oxoacyl-[acyl-carrier protein] reductase: D9753_03890, D9753_13705, D9753_27590, fabG, D9753_30190.
- Octanoyl-[acp] + Malonyl-[acyl-carrier protein] => 3-Oxodecanoyl-[acp]. Octanoyl-[acp] + Malonyl-[acyl-carrier protein] <=> 3-Oxodecanoyl-[acp] + CO2 + Acyl-carrier protein (R04960, EC 2.3.1.179). Catalysed by 3-oxoacyl-[acyl-carrier-protein] synthase II: D9753_13715, D9753_24590.
- 3-Oxodecanoyl-[acp] <=> (3R)-3-Hydroxydecanoyl-[acyl-carrier protein]. (3R)-3-Hydroxydecanoyl-[acyl-carrier protein] + NADP+ <=> 3-Oxodecanoyl-[acp] + NADPH (R04534, EC 1.1.1.100). Catalysed by 3-oxoacyl-[acyl-carrier protein] reductase: D9753_03890, D9753_13705, D9753_27590, fabG, D9753_30190.
- Decanoyl-[acp] + Malonyl-[acyl-carrier protein] => 3-Oxododecanoyl-[acp]. Decanoyl-[acp] + Malonyl-[acyl-carrier protein] <=> 3-Oxododecanoyl-[acp] + CO2 + Acyl-carrier protein (R04963, EC 2.3.1.179). Catalysed by 3-oxoacyl-[acyl-carrier-protein] synthase II: D9753_13715, D9753_24590.
- 3-Oxododecanoyl-[acp] <=> (3R)-3-Hydroxydodecanoyl-[acyl-carrier protein]. (3R)-3-Hydroxydodecanoyl-[acyl-carrier protein] + NADP+ <=> 3-Oxododecanoyl-[acp] + NADPH + H+ (R04964, EC 1.1.1.100). Catalysed by 3-oxoacyl-[acyl-carrier protein] reductase: D9753_03890, D9753_13705, D9753_27590, fabG, D9753_30190.
- Dodecanoyl-[acyl-carrier protein] + Malonyl-[acyl-carrier protein] => 3-Oxotetradecanoyl-[acp]. Dodecanoyl-[acyl-carrier protein] + Malonyl-[acyl-carrier protein] <=> 3-Oxotetradecanoyl-[acp] + CO2 + Acyl-carrier protein (R04726, EC 2.3.1.179). Catalysed by 3-oxoacyl-[acyl-carrier-protein] synthase II: D9753_13715, D9753_24590.
- 3-Oxotetradecanoyl-[acp] <=> (3R)-3-Hydroxytetradecanoyl-[acyl-carrier protein]. (3R)-3-Hydroxytetradecanoyl-[acyl-carrier protein] + NADP+ <=> 3-Oxotetradecanoyl-[acp] + NADPH + H+ (R04566, EC 1.1.1.100). Catalysed by 3-oxoacyl-[acyl-carrier protein] reductase: D9753_03890, D9753_13705, D9753_27590, fabG, D9753_30190.
- Tetradecanoyl-[acp] + Malonyl-[acyl-carrier protein] => 3-Oxohexadecanoyl-[acp]. Tetradecanoyl-[acp] + Malonyl-[acyl-carrier protein] <=> 3-Oxohexadecanoyl-[acp] + CO2 + Acyl-carrier protein (R04968, EC 2.3.1.179). Catalysed by 3-oxoacyl-[acyl-carrier-protein] synthase II: D9753_13715, D9753_24590.
- 3-Oxohexadecanoyl-[acp] <=> (3R)-3-Hydroxypalmitoyl-[acyl-carrier protein]. (3R)-3-Hydroxypalmitoyl-[acyl-carrier protein] + NADP+ <=> 3-Oxohexadecanoyl-[acp] + NADPH + H+ (R04543, EC 1.1.1.100). Catalysed by 3-oxoacyl-[acyl-carrier protein] reductase: D9753_03890, D9753_13705, D9753_27590, fabG, D9753_30190.
- Hexadecanoic acid => Palmitoyl-CoA. ATP + Hexadecanoic acid + CoA <=> AMP + Palmitoyl-CoA + Diphosphate (R01280, EC 6.2.1.3). Catalysed by long-chain-fatty-acid---CoA ligase: D9753_04820, D9753_06670, D9753_11365, D9753_14925, D9753_23905, D9753_26030, D9753_28360, D9753_33340.
- Acyl-[acyl-carrier protein] + Malonyl-[acyl-carrier protein] => 3-Oxoacyl-[acyl-carrier protein]. Acyl-[acyl-carrier protein] + Malonyl-[acyl-carrier protein] <=> 3-Oxoacyl-[acyl-carrier protein] + CO2 + Acyl-carrier protein (R02768, EC 2.3.1.179). Catalysed by 3-oxoacyl-[acyl-carrier-protein] synthase II: D9753_13715, D9753_24590.
- 3-Oxoacyl-[acyl-carrier protein] <=> (3R)-3-Hydroxyacyl-[acyl-carrier protein]. (3R)-3-Hydroxyacyl-[acyl-carrier protein] + NADP+ <=> 3-Oxoacyl-[acyl-carrier protein] + NADPH + H+ (R02767, EC 1.1.1.100). Catalysed by 3-oxoacyl-[acyl-carrier protein] reductase: D9753_03890, D9753_13705, D9753_27590, fabG, D9753_30190.
- Hexadecanoyl-[acp] + Malonyl-[acyl-carrier protein] => 3-Oxostearoyl-[acp]. Hexadecanoyl-[acp] + Malonyl-[acyl-carrier protein] <=> 3-Oxostearoyl-[acp] + Acyl-carrier protein + CO2 (R07762, EC 2.3.1.179). Catalysed by 3-oxoacyl-[acyl-carrier-protein] synthase II: D9753_13715, D9753_24590.
- 3-Oxostearoyl-[acp] <=> (3R)-3-Hydroxyoctadecanoyl-[acyl-carrier protein]. 3-Oxostearoyl-[acp] + NADPH + H+ <=> (3R)-3-Hydroxyoctadecanoyl-[acyl-carrier protein] + NADP+ (R07763, EC 1.1.1.100). Catalysed by 3-oxoacyl-[acyl-carrier protein] reductase: D9753_03890, D9753_13705, D9753_27590, fabG, D9753_30190.
- Octadecanoyl-[acyl-carrier protein] => Oleoyl-[acyl-carrier protein]. Octadecanoyl-[acyl-carrier protein] + 2 Reduced ferredoxin + Oxygen + 2 H+ <=> Oleoyl-[acyl-carrier protein] + 2 Oxidized ferredoxin + 2 H2O (R03370, EC 1.14.19.2). Catalysed by acyl-[acyl-carrier protein] desaturase: D9753_05300.
- Hexadecanoyl-[acp] => Hexadecenoyl-[acyl-carrier protein]. Hexadecanoyl-[acp] + 2 Reduced ferredoxin + Oxygen + 2 H+ <=> Hexadecenoyl-[acyl-carrier protein] + 2 Oxidized ferredoxin + 2 H2O (R08161, EC 1.14.19.2). Catalysed by acyl-[acyl-carrier protein] desaturase: D9753_05300.
- Long-chain fatty acid => Long-chain acyl-CoA. ATP + Long-chain fatty acid + CoA <=> AMP + Diphosphate + Long-chain acyl-CoA (R00390, EC 6.2.1.3). Catalysed by long-chain-fatty-acid---CoA ligase: D9753_04820, D9753_06670, D9753_11365, D9753_14925, D9753_23905, D9753_26030, D9753_28360, D9753_33340.

[Other genes on the map]
- D9753_11325: acyl carrier protein [K02078]
- D9753_13720: acyl carrier protein [K02078]
- D9753_13805: acyl carrier protein [K02078]
- D9753_15800: acyl carrier protein [K02078]
- D9753_17025: hypothetical protein [K02078]
- D9753_17100: acyl carrier protein [K02078]
- D9753_24595: acyl carrier protein [K02078]

[Modules complete in this genome]
- beta-Oxidation, acyl-CoA synthesis (M00086)
